EMBL GEMs Marinitoga piezophila KA3: Fatty acid synthesis
Organism: Marinitoga piezophila KA3
8 reactions and 6 genes.
The model file names no subsystems; reactions are grouped by the subsystem or pathway that their identifiers have in BiGG, VMH, KEGG or MetaCyc, so a group may be only a fragment of its pathway.

reaction | equation | compartment | EC | gene rule | PMID
Fatty acid biosynthesis (n-C10:0) | Acetoacetyl-ACP + 11 H+ + 3 Malonyl-[acyl-carrier protein] + 8 NADPH → 3 Acyl carrier protein + 3 CO2 + Decanoyl-ACP (n-C10:0ACP) + 4 H2O + 8 NADP+ | cytosol | - | (WP_014295574.1 and WP_014295578.1 and WP_014295579.1 and WP_014295999.1 and WP_041638659.1) or (WP_014295574.1 and WP_014295578.1 and WP_014295579.1 and WP_014297316.1 and WP_041638659.1) | -
Fatty acid biosynthesis (n-C12:0) | Decanoyl-ACP (n-C10:0ACP) + 3 H+ + Malonyl-[acyl-carrier protein] + 2 NADPH → Acyl carrier protein + CO2 + Dodecanoyl-ACP (n-C12:0ACP) + H2O + 2 NADP+ | cytosol | - | (WP_014295574.1 and WP_014295578.1 and WP_014295579.1 and WP_014295999.1 and WP_041638659.1) or (WP_014295574.1 and WP_014295578.1 and WP_014295579.1 and WP_014297316.1 and WP_041638659.1) | -
Fatty acid biosynthesis (n-C14:0) | Dodecanoyl-ACP (n-C12:0ACP) + 3 H+ + Malonyl-[acyl-carrier protein] + 2 NADPH → Acyl carrier protein + CO2 + H2O + Myristoyl-ACP (n-C14:0ACP) + 2 NADP+ | cytosol | - | (WP_014295574.1 and WP_014295578.1 and WP_014295579.1 and WP_014295999.1 and WP_041638659.1) or (WP_014295574.1 and WP_014295578.1 and WP_014295579.1 and WP_014297316.1 and WP_041638659.1) | -
Fatty acid biosynthesis (n-C16:0) | 3 H+ + Malonyl-[acyl-carrier protein] + Myristoyl-ACP (n-C14:0ACP) + 2 NADPH → Acyl carrier protein + CO2 + H2O + 2 NADP+ + Palmitoyl-ACP (n-C16:0ACP) | cytosol | - | (WP_014295574.1 and WP_014295578.1 and WP_014295579.1 and WP_014295999.1 and WP_041638659.1) or (WP_014295574.1 and WP_014295578.1 and WP_014295579.1 and WP_014297316.1 and WP_041638659.1) | -
Fatty acid biosynthesis (n-C18:0) | 3 H+ + Malonyl-[acyl-carrier protein] + 2 NADPH + Palmitoyl-ACP (n-C16:0ACP) → Acyl carrier protein + CO2 + H2O + 2 NADP+ + Octadecanoyl-ACP (n-C18:0ACP) | cytosol | - | (WP_014295574.1 and WP_014295578.1 and WP_014295579.1 and WP_014295999.1 and WP_041638659.1) or (WP_014295574.1 and WP_014295578.1 and WP_014295579.1 and WP_014297316.1 and WP_041638659.1) | -
Fatty acid biosynthesis (n-C18:1) | 2 H+ + Malonyl-[acyl-carrier protein] + NADPH + Palmitoyl-ACP (n-C16:0ACP) → Acyl carrier protein + CO2 + H2O + NADP+ + Cis-octadec-11-enoyl-[acyl-carrier protein] (n-C18:1) | cytosol | - | (WP_014295574.1 and WP_014295578.1 and WP_014295579.1 and WP_014295999.1 and WP_041638659.1) or (WP_014295574.1 and WP_014295578.1 and WP_014295579.1 and WP_014297316.1 and WP_041638659.1) | -
Fatty acid biosynthesis (n-C16:1) | 2 H+ + Malonyl-[acyl-carrier protein] + Myristoyl-ACP (n-C14:0ACP) + NADPH → Acyl carrier protein + CO2 + H2O + Cis-hexadec-9-enoyl-[acyl-carrier protein] (n-C16:1) + NADP+ | cytosol | - | (WP_014295574.1 and WP_014295578.1 and WP_014295579.1 and WP_014295999.1 and WP_041638659.1) or (WP_014295574.1 and WP_014295578.1 and WP_014295579.1 and WP_014297316.1 and WP_041638659.1) | -
Fatty acid biosynthesis (n-C14:1) | Dodecanoyl-ACP (n-C12:0ACP) + 2 H+ + Malonyl-[acyl-carrier protein] + NADPH → Acyl carrier protein + CO2 + H2O + NADP+ + Cis-tetradec-7-enoyl-[acyl-carrier protein] (n-C14:1) | cytosol | - | (WP_014295574.1 and WP_014295578.1 and WP_014295579.1 and WP_014295999.1 and WP_041638659.1) or (WP_014295574.1 and WP_014295578.1 and WP_014295579.1 and WP_014297316.1 and WP_041638659.1) | -

Genes: WP_014295574.1, WP_014295578.1, WP_014295579.1, WP_014295999.1, WP_041638659.1, WP_014297316.1